Organism: Paenibacillus rhizosphaerae. Proteins placed by automatic annotation (unreviewed entries).

Sub-pathway: D-glyceraldehyde 3-phosphate and glycerone phosphate from D-tagatose 6-phosphate
Step 1 of 2: tagatose-6-phosphate kinase (EC 2.7.1.144). Genes: BK138_07145 (A0A1R1F2W1)
  D-tagatofuranose 6-phosphate + ATP = D-tagatofuranose 1,6-bisphosphate + ADP + H(+) [RHEA:12420]

Pathway: D-tagatose 6-phosphate degradation (carbohydrate metabolism) in Paenibacillus rhizosphaerae.
